Organism: Xanthomarina maritima. Proteins placed by automatic annotation (unreviewed entries).

Sub-pathway: L-lysine from L-alpha-aminoadipate (fungal route)
Step 3 of 3: saccharopine dehydrogenase (NAD(+), L-lysine-forming) (EC 1.5.1.7). Genes: FVF61_03575 (A0A5D0GHF7)
  L-saccharopine + NAD(+) + H2O = L-lysine + 2-oxoglutarate + NADH + H(+) [RHEA:12440]

Pathway: L-lysine biosynthesis via AAA pathway (amino-acid biosynthesis) in Xanthomarina maritima.
